Exchange and demand reactions in Gracilibacillus kekensis CGMCC 1 10681
Subsystem of EMBL GEMs Gracilibacillus kekensis CGMCC 1 10681, a genome-scale metabolic model of Gracilibacillus kekensis CGMCC 1 10681. It holds 182 reactions.

Boundary reactions, extracellular space, both ways: D-Glucose; H2O; 2',3'-Cyclic AMP; 2',3'-Cyclic CMP; 2',3'-Cyclic GMP; 2',3'-Cyclic UMP; 2-Dehydro-D-gluconate; H+; 2 Hydroxymethyl phenol; 2-Phosphoglycolate; L-Leucine; 3 Hydroxyphenylacetic acid; 3-Methylbutanoic acid; L-alanine-D-glutamate-meso-2,6-diaminoheptanedioate; 4-Hydroxybenzaldehyde; 4-Hydroxybenzoate; L-Alanine; Chloride; L-alanine-D-glutamate-meso-2,6-diaminoheptanedioate-D-alanine; 5-Methylthio-D-ribose; L-Arabinose; Alpha-L-Arabinan (3 subunits); L Arabinitol; Acetaldehyde; N-Acetyl-D-glucosamine; Acetate; Choline; Phosphate; Riboflavin; Adenosine; Ammonium; Adenine; L-Malate; D-Alanyl-D-alanine; L-Cysteine; D-Alanine; Glycine; L-Arginine; Cys-Gly; Maltose; Maltotriose; N-Acetyl-D-glucosamine(anhydrous)N-Acetylmuramic acid; D Arabinose; Fe3+; Arbutin; L-Lysine; Ornithine; L-Phenylalanine; Potassium; L-Proline; Cellobiose; Methanol; Alpha Methyl D glucoside; Beta Methylglucoside; R R 2 3 Butanediol; Butanesulfonate; Butyrate (n-C4:0); Benzaldehyde; Benzoate; Calcium; 1,5-Diaminopentane; Citrate; Magnesium; Mn2+; Co2+; Zinc; Succinate; Formate; Oxalate; CO2; L-Carnitine; Cu2+; O2; L-Glutamate; Cytidine; Deoxyadenosine; DAMP; DCMP; Deoxycytidine; D-Lactate; Deoxyribose; D-Serine; Deoxyuridine; D-Galacturonate; Ethanesulfonate; Ethanol; H2; Fe2+; Folate; D-Fructose; D-Galactose; Galactitol; Reduced glutathione; D Gluconate; D-Glucuronate; Beta-1,3/1,4-glucan (Barley, n=6, Glc beta1->3,4 Glc); Beta-1,3/1,4-glucan (Barley, n=4, Glc beta1->3,4 Glc); Glycerol 3-phosphate; Glycine betaine; Glycerol; Oxidized glutathione; Hydrogen peroxide; Guanine; Hydrogen sulfide; Hexanesulfonate; L-Histidine; 4-Hydroxyphenylacetate; Hydroquinone; Hypoxanthine; Hexanoate (n-C6:0); Taurine; L-Isoleucine; Isethionate; Alpha L Arabinan; Lactose; L-Lactate; Laminaribiose; Laminarin (n=30 repeat units, beta -1,3 glc); Maltoheptaose; D-Mannose; Mannotetraose; Two linked disacharide pentapeptide murein units (uncrosslinked, middle of chain); Two disacharide linked murein units, pentapeptide crosslinked tetrapeptide (A2pm->D-ala) (middle of chain); Two disacharide linked murein units, pentapeptide corsslinked tripeptide (A2pm->A2pm) (middle of chain); Three linked disacharide pentapeptide murein units (uncrosslinked, middle of chain); Three disacharide linked murein units (pentapeptide crosslinked tetrapeptide (A2pm->D-ala) tetrapeptide corsslinked tetrapeptide (A2pm->D-ala)) (middle of chain); Two disacharide linked murein units, tetrapeptide corsslinked tetrapeptide (A2pm->D-ala) (middle of chain); Three disacharide linked murein units (tetrapeptide crosslinked tetrapeptide (A2pm->D-ala) & tetrapeptide corsslinked tetrapeptide (A2pm->D-ala)) (middle of chain); Two linked disacharide pentapeptide and tetrapeptide murein units (uncrosslinked, middle of chain); Two linked disacharide tetrapeptide murein units (uncrosslinked, middle of chain); Two linked disacharide tetrapeptide and tripeptide murein units (uncrosslinked, middle of chain); Two linked disacharide pentapeptide and tripeptide murein units (uncrosslinked, middle of chain); Melibiose; L-Methionine; L Methionine S oxide; D-Mannitol; Molybdate; Undecaprenyl-diphospho-N-acetylmuramoyl-(N-acetylglucosamine)-L-ala-D-glu-meso-2,6-diaminopimeloyl-D-ala-D-ala; Undecaprenyl diphosphate; Methanesulfonate; Nitrite; UMP; Nitrate; Nitric oxide; Uridine; Undecaprenyl diphosphate galactose-rhamnose-mannose-abequose-acetyl; Phenylacetic acid; (R)-Pantothenate; Propionate (n-C3:0); Putrescine.

Boundary reactions, extracellular space, both ways: Pullulan (n=1200 repeat units, alpha-1,4 and alph-1,6 bounds); Pyruvate; Sulfate; L-Tryptophan; L-Tyrosine; L-Valine; Raffinose; Spermidine; D-Ribose; L-Rhamnose; Salicin; D-Sorbitol; Shikimate; Sulfur; Sulfoacetate; Thiamin; Thymidine; Toluene; Trehalose; Undecaprenyl phosphate; Uracil; Xanthine; Xylan (12 backbone units, 3 glcur side chain); Xylan (4 backbone units, 1 glcur side chain); Xylan (8 backbone units, 2 glcur side chain); Xylotriose; D-Xylose; Xylobiose; L-Xylulose.

Boundary reactions, cytosol, leaves the system: Bis-molybdopterin guanine dinucleotide; Heme O; 4-hydroxy-5-methyl-3(2H)-furanone.